A KEGG organism pathway
Organism: Novosphingobium sp. PP1Y (Prokaryotes > Bacteria > Alphaproteobacteria > Novosphingobium)
Projected from a reference pathway through KEGG orthologs, so not all of it need apply to this organism.

[Reaction sequence 1]
(1) Acetyl-CoA + Oxaloacetate <=> Citrate. Citrate + CoA <=> Acetyl-CoA + H2O + Oxaloacetate (R00351, EC 2.3.3.1). Catalysed by citrate synthase: PP1Y_AT27179.
(2) Citrate <=> cis-Aconitate. Citrate <=> cis-Aconitate + H2O (R01325, EC 4.2.1.3). Catalysed by aconitate hydratase: PP1Y_AT35121; aconitate hydratase 2 / 2-methylisocitrate dehydratase: PP1Y_AT11916.
(3) cis-Aconitate <=> Isocitrate. Isocitrate <=> cis-Aconitate + H2O (R01900, EC 4.2.1.3). Catalysed by aconitate hydratase: PP1Y_AT35121; aconitate hydratase 2 / 2-methylisocitrate dehydratase: PP1Y_AT11916.
(4) Isocitrate => Glyoxylate. Isocitrate <=> Succinate + Glyoxylate (R00479, EC 4.1.3.1). Catalysed by isocitrate/methylisocitrate lyase: PP1Y_AT18131.
(5) Acetyl-CoA + Glyoxylate <=> (S)-Malate. (S)-Malate + CoA <=> Acetyl-CoA + H2O + Glyoxylate (R00472, EC 2.3.3.9). Catalysed by malate synthase: PP1Y_AT20390.
(6) (S)-Malate <=> Oxaloacetate. (S)-Malate + NAD+ <=> Oxaloacetate + NADH + H+ (R00342, EC 1.1.1.37). Catalysed by malate dehydrogenase: PP1Y_AT17313.

[Reaction sequence 2]
(1) Propanoyl-CoA => (S)-Methylmalonyl-CoA. ATP + Propanoyl-CoA + HCO3- <=> ADP + Orthophosphate + (S)-Methylmalonyl-CoA (R01859, EC 6.4.1.3). Catalysed by propionyl-CoA carboxylase alpha subunit: PP1Y_AT29672; propionyl-CoA carboxylase beta subunit: PP1Y_AT29745.
(2) (S)-Methylmalonyl-CoA => (R)-Methylmalonyl-CoA. (R)-Methylmalonyl-CoA <=> (S)-Methylmalonyl-CoA (R02765, EC 5.1.99.1). Catalysed by methylmalonyl-CoA/ethylmalonyl-CoA epimerase: PP1Y_AT29728.
(3) (R)-Methylmalonyl-CoA <=> Succinyl-CoA (R00833, EC 5.4.99.2). Catalysed by methylmalonyl-CoA mutase: PP1Y_AT29712.

[Reaction sequence 3 (genes listed for only part of it)]
(1) Acetyl-CoA => Acetoacetyl-CoA. 2 Acetyl-CoA <=> CoA + Acetoacetyl-CoA (R00238, EC 2.3.1.9). Catalysed by acetyl-CoA C-acetyltransferase: PP1Y_AT27433, PP1Y_AT29734, PP1Y_AT31387, PP1Y_AT31984.
(2) Acetoacetyl-CoA => (R)-3-Hydroxybutanoyl-CoA. (R)-3-Hydroxybutanoyl-CoA + NADP+ <=> Acetoacetyl-CoA + NADPH + H+ (R01977, EC 1.1.1.36). Catalysed by acetoacetyl-CoA reductase: PP1Y_AT785, PP1Y_Lpl1399.
(3) (R)-3-Hydroxybutanoyl-CoA => Crotonoyl-CoA. Reaction R03027. No gene is listed for this step.
(4) Crotonoyl-CoA => (2S)-Ethylmalonyl-CoA. Reaction R09291. No gene is listed for this step.
(5) (2S)-Ethylmalonyl-CoA <=> (2R)-Ethylmalonyl-CoA (R09979, EC 5.1.99.1). Catalysed by methylmalonyl-CoA/ethylmalonyl-CoA epimerase: PP1Y_AT29728.
(6) (2R)-Ethylmalonyl-CoA => (2S)-Methylsuccinyl-CoA. Reaction R09292. No gene is listed for this step.
(7) (2S)-Methylsuccinyl-CoA => 2-Methylfumaryl-CoA. (2S)-Methylsuccinyl-CoA + Electron-transferring flavoprotein <=> 2-Methylfumaryl-CoA + Reduced electron-transferring flavoprotein (R09293, EC 1.3.8.12). Catalysed by (2S)-methylsuccinyl-CoA dehydrogenase: PP1Y_AT31373, PP1Y_AT31999.
(8) 2-Methylfumaryl-CoA => L-erythro-3-Methylmalyl-CoA. Reaction R05076. No gene is listed for this step.
(9) L-erythro-3-Methylmalyl-CoA => Propanoyl-CoA + Glyoxylate. Reaction R00934. No gene is listed for this step.
(10) Glyoxylate <=> L-Malyl-CoA. Reaction R00473. No gene is listed for this step.
(11) L-Malyl-CoA => (S)-Malate. Reaction R10612. No gene is listed for this step.
(12) From the product of step 9: Propanoyl-CoA => (S)-Methylmalonyl-CoA. Reaction R01859 (PP1Y_AT29672, PP1Y_AT29745), as in step 1 of reaction sequence 2.
(13) (S)-Methylmalonyl-CoA => (R)-Methylmalonyl-CoA. Reaction R02765 (PP1Y_AT29728), as in step 2 of reaction sequence 2.
(14) (R)-Methylmalonyl-CoA => Succinyl-CoA. Reaction R00833 (PP1Y_AT29712), as in step 3 of reaction sequence 2.

[Further reactions]
* 2-Phosphoglycolate => Glycolate. 2-Phosphoglycolate + H2O <=> Glycolate + Orthophosphate (R01334, EC 3.1.3.18). Catalysed by phosphoglycolate phosphatase: PP1Y_AT18954, PP1Y_AT20626.
* Hydrogen peroxide => Oxygen. 2 Hydrogen peroxide <=> Oxygen + 2 H2O (R00009, EC 1.11.1.6). Catalysed by catalase: PP1Y_AT24846.
* Glycine => L-Serine. 5,10-Methylenetetrahydrofolate + Glycine + H2O <=> Tetrahydrofolate + L-Serine (R00945, EC 2.1.2.1). Catalysed by glycine hydroxymethyltransferase: PP1Y_AT24830.
* Hydroxypyruvate => D-Glycerate. D-Glycerate + NAD+ <=> Hydroxypyruvate + NADH + H+ (R01388, EC 1.1.1.26, 1.1.1.81). Catalysed by glyoxylate reductase: PP1Y_AT27451; glyoxylate/hydroxypyruvate reductase: PP1Y_Mpl4039.
* Hydroxypyruvate => D-Glycerate. D-Glycerate + NADP+ <=> Hydroxypyruvate + NADPH + H+ (R01392, EC 1.1.1.79, 1.1.1.81). Catalysed by glyoxylate/hydroxypyruvate reductase: PP1Y_Mpl4039.
* D-Glycerate => 3-Phospho-D-glycerate. ATP + D-Glycerate <=> ADP + 3-Phospho-D-glycerate (R01514, EC 2.7.1.31). Catalysed by D-glycerate 3-kinase: PP1Y_AT25020.
* Glycine => Ammonia. Glycine + Tetrahydrofolate + NAD+ <=> 5,10-Methylenetetrahydrofolate + Ammonia + CO2 + NADH + H+ (R01221, EC 1.4.1.27). Catalysed by glycine cleavage system P protein (glycine dehydrogenase) subunit 1: PP1Y_AT27955; glycine cleavage system P protein (glycine dehydrogenase) subunit 2: PP1Y_AT27936; dihydrolipoyl dehydrogenase: PP1Y_AT17260, PP1Y_AT25757; glycine cleavage system T protein (aminomethyltransferase): PP1Y_AT27970; glycine cleavage system H protein: PP1Y_AT27967.
* Formate <=> CO2. Formate + NAD+ <=> H+ + CO2 + NADH (R00519, EC 1.17.1.9). Catalysed by formate dehydrogenase major subunit: PP1Y_AT21382; formate dehydrogenase iron-sulfur subunit: PP1Y_AT21369; formate dehydrogenase subunit delta: PP1Y_AT21411; formate dehydrogenase subunit gamma: PP1Y_AT21359.
* Glycolate <=> Glyoxylate. Glycolate + NADP+ <=> Glyoxylate + NADPH + H+ (R00465, EC 1.1.1.79). Catalysed by glyoxylate/hydroxypyruvate reductase: PP1Y_Mpl4039.
* Glycolate <=> Glyoxylate. Glycolate + NAD+ <=> Glyoxylate + NADH + H+ (R00717, EC 1.1.1.26). Catalysed by glyoxylate reductase: PP1Y_AT27451.
* L-Glutamate => L-Glutamine. ATP + L-Glutamate + Ammonia <=> ADP + Orthophosphate + L-Glutamine (R00253, EC 6.3.1.2). Catalysed by glutamine synthetase: PP1Y_AT5538.
* Hydroxypyruvate <=> 2-Hydroxy-3-oxopropanoate (R01394, EC 5.3.1.22). Catalysed by hydroxypyruvate isomerase: PP1Y_Mpl7589.
* Acetate => Acetyl-CoA. ATP + Acetate + CoA <=> AMP + Diphosphate + Acetyl-CoA (R00235, EC 6.2.1.1). Catalysed by acetyl-CoA synthetase: PP1Y_AT25829.
* 4-Hydroxy-2-oxoglutarate <=> Pyruvate + Glyoxylate (R00470, EC 4.1.3.42). Catalysed by 2-dehydro-3-deoxyphosphogluconate aldolase / (4S)-4-hydroxy-2-oxoglutarate aldolase: PP1Y_AT6922.
* N-Formylderivatives => Formate. N-Formyl-L-glutamate + H2O <=> Formate + L-Glutamate (R00525, EC 3.5.1.68). Catalysed by N-formylglutamate deformylase: PP1Y_AT17591.
* N-Formylderivatives => Formate. 10-Formyltetrahydrofolate + H2O <=> Formate + Tetrahydrofolate (R00944, EC 3.5.1.10). Catalysed by formyltetrahydrofolate deformylase: PP1Y_AT33582, PP1Y_Mpl6662.
* meso-Tartaric acid <=> 2-Hydroxy-3-oxosuccinate. meso-Tartaric acid + NAD+ <=> 2-Hydroxy-3-oxosuccinate + NADH + H+ (R02545, EC 1.1.1.93). Catalysed by tartrate dehydrogenase/decarboxylase / D-malate dehydrogenase: PP1Y_AT16065, PP1Y_AT31145, PP1Y_Mpl4131.
* (R,R)-Tartaric acid <=> 2-Hydroxy-3-oxosuccinate. (R,R)-Tartaric acid + NAD+ <=> 2-Hydroxy-3-oxosuccinate + NADH + H+ (R06180, EC 1.1.1.93). Catalysed by tartrate dehydrogenase/decarboxylase / D-malate dehydrogenase: PP1Y_AT16065, PP1Y_AT31145, PP1Y_Mpl4131.

[Compounds on the reference map, across all species]
Oxygen; CO2; Ammonia; Pyruvate; Acetyl-CoA; L-Glutamate; 2-Oxoglutarate; Hydrogen peroxide; Acetate; Oxaloacetate; Glycine; Succinate; Glyoxylate; Formate; L-Glutamine; L-Serine; Succinyl-CoA; Propanoyl-CoA; Glycerone phosphate; Butanoyl-CoA; (S)-Malate; Citrate; Glycolate; Hydroxypyruvate; 3-Phospho-D-glycerate; Oxalate; D-Glycerate; Glycolaldehyde; Isocitrate; Oxalyl-CoA; Acetoacetyl-CoA; cis-Aconitate; meso-Tartaric acid; 2-Phospho-D-glycerate; (S)-Methylmalonyl-CoA; Formyl-CoA; Crotonoyl-CoA; Pentanoyl-CoA; (R,R)-Tartaric acid; Dihydroxyfumarate; 2-Phosphoglycolate; 4-Hydroxy-2-oxoglutarate; 2-Hydroxy-3-oxopropanoate; D-Ribulose 1,5-bisphosphate; (R)-Methylmalonyl-CoA; Ethylene glycol; Mesaconate; 3-Ethylmalate; 3-Oxalomalate; 3-Propylmalate; Formyl phosphate; 2-Hydroxy-3-oxoadipate; 2-Hydroxy-3-oxosuccinate; trans-2,3-Epoxysuccinate; (R)-3-Hydroxybutanoyl-CoA; L-threo-3-Methylaspartate; L-Malyl-CoA; L-erythro-3-Methylmalyl-CoA; 2-Methylfumaryl-CoA; N-Formylderivatives; (2S)-Ethylmalonyl-CoA; (2S)-Methylsuccinyl-CoA; (2R)-Ethylmalonyl-CoA; D-Ribulose 1-phosphate

The pathway described above: Glyoxylate and dicarboxylate metabolism - Novosphingobium sp. PP1Y
KEGG pathway npp00630
Class: Metabolism > Carbohydrate metabolism

[Modules complete in this genome]
* Glyoxylate cycle (M00012)
* Propanoyl-CoA metabolism, propanoyl-CoA => succinyl-CoA (M00741)
* Glycine cleavage system (M00621)

[Related pathways]
* Glycolysis / Gluconeogenesis; Citrate cycle (TCA cycle); Pentose phosphate pathway; Ascorbate and aldarate metabolism; Fatty acid degradation; Purine metabolism; Alanine, aspartate and glutamate metabolism; Glycine, serine and threonine metabolism; Pyruvate metabolism; Carbon fixation by Calvin cycle; Vitamin B6 metabolism; Nitrogen metabolism
